A KEGG organism pathway
Organism: Rhizobium sophoriradicis CC511 (Prokaryotes > Bacteria > Alphaproteobacteria > Hyphomicrobiales)
Derived from the reference map by orthology, which does not show that the pathway is active here.
Only part of this genome's gene assignments is listed here.

Reaction sequence 1 (genes listed for only part of it)
1. D-Fructose 6-phosphate => D-Glucosamine 6-phosphate. Reaction R00768.
2. D-Glucosamine 6-phosphate <=> alpha-D-Glucosamine 1-phosphate. Reaction R02060.
3. alpha-D-Glucosamine 1-phosphate => N-Acetyl-alpha-D-glucosamine 1-phosphate. Acetyl-CoA + alpha-D-Glucosamine 1-phosphate <=> CoA + N-Acetyl-alpha-D-glucosamine 1-phosphate (R05332, EC 2.3.1.157). Catalysed by bifunctional UDP-N-acetylglucosamine pyrophosphorylase / glucosamine-1-phosphate N-acetyltransferase: glmU (N2597_09075).
4. N-Acetyl-alpha-D-glucosamine 1-phosphate => UDP-N-acetyl-alpha-D-glucosamine. UTP + N-Acetyl-alpha-D-glucosamine 1-phosphate <=> Diphosphate + UDP-N-acetyl-alpha-D-glucosamine (R00416, EC 2.7.7.23). Catalysed by bifunctional UDP-N-acetylglucosamine pyrophosphorylase / glucosamine-1-phosphate N-acetyltransferase: glmU.
5. UDP-N-acetyl-alpha-D-glucosamine => UDP-N-acetyl-3-(1-carboxyvinyl)-D-glucosamine. Phosphoenolpyruvate + UDP-N-acetyl-alpha-D-glucosamine <=> UDP-N-acetyl-3-(1-carboxyvinyl)-D-glucosamine + Orthophosphate (R00660, EC 2.5.1.7). Catalysed by UDP-N-acetylglucosamine 1-carboxyvinyltransferase: murA (N2597_01125).
6. UDP-N-acetyl-3-(1-carboxyvinyl)-D-glucosamine => UDP-N-acetylmuramate. Reaction R03191 or R03192.

Further reactions
alpha-D-Glucose 6-phosphate <=> D-Glucose 1-phosphate. D-Glucose 1-phosphate <=> alpha-D-Glucose 6-phosphate (R00959, EC 5.4.2.2). Catalysed by phosphoglucomutase: N2597_17480.
UDP-D-xylose <=> UDP-L-arabinose. UDP-L-arabinose <=> UDP-D-xylose (R01473, EC 5.1.3.5). Catalysed by UDP-arabinose 4-epimerase: galE (N2597_20545).
N-Acetyl-D-glucosamine 6-phosphate => D-Glucosamine 6-phosphate. N-Acetyl-D-glucosamine 6-phosphate + H2O <=> D-Glucosamine 6-phosphate + Acetate (R02059, EC 3.5.1.25). Catalysed by N-acetylglucosamine-6-phosphate deacetylase: nagA (N2597_19720).
D-Glucose 1-phosphate <=> ADP-glucose. ATP + D-Glucose 1-phosphate <=> Diphosphate + ADP-glucose (R00948, EC 2.7.7.27). Catalysed by glucose-1-phosphate adenylyltransferase: glgC (N2597_17470).

Name of this pathway: Amino sugar and nucleotide sugar metabolism - Rhizobium sophoriradicis CC511
KEGG pathway rsop00520
Class: Metabolism > Glycan biosynthesis and metabolism

Modules complete in this genome
UDP-Glc biosynthesis, Glc => UDP-Glc (M00549)
UDP-GlcNAc biosynthesis, prokaryotes, Fru-6P => UDP-GlcNAc (M00909)
UDP-MurNAc biosynthesis, Fru-6P => UDP-MurNAc (M00995)
UDP-Xyl/L-Ara biosynthesis, UDP-Glc => UDP-Xyl => UDP-L-Ala (M00997)
